Redox homeostasis > thiol-based redox regulation > thioredoxin reductase activities > ferredoxin-dependent thioredoxin reductase (FTR) complex > subunit beta
Durio zibethinus, MapMan bin assignment (PLAZA 5.0)

Identifier: 10.4.1.2.2
Parent bin: Redox homeostasis > thiol-based redox regulation > thioredoxin reductase activities > ferredoxin-dependent thioredoxin reductase (FTR) complex

Genes assigned to this bin (2):
- Duzib147G0557
- Duzib264G0892
